Protein modification > protein folding > protein folding catalyst (FKBP)
Chenopodium quinoa, MapMan bin assignment (MapMan store resource 546)

Identifier: 18.13.2
Parent bin: Protein modification > protein folding

Genes assigned to this bin (39):
- aur62022158-ra
- aur62024106-ra
- aur62009396-ra
- aur62041524-ra
- aur62040720-ra
- aur62016048-ra
- aur62040187-ra
- aur62042695-ra
- aur62001164-ra
- aur62030262-ra
- aur62042074-ra
- aur62026129-ra
- aur62041001-ra
- aur62027120-ra
- aur62024671-ra
- aur62002037-ra
- aur62035684-ra
- aur62023079-ra
- aur62043302-ra
- aur62002149-ra
- aur62001163-ra
- aur62018396-ra
- aur62015866-ra
- aur62023817-ra
- aur62003760-ra
- aur62017717-ra
- aur62035052-ra
- aur62017126-ra
- aur62023423-ra
- aur62016106-ra
- aur62012115-ra
- aur62032962-ra
- aur62022159-ra
- aur62013730-ra
- aur62020358-ra
- aur62002369-ra
- aur62012896-ra
- aur62011827-ra
- aur62021254-ra
